Organism: Ophiocordyceps sinensis. Proteins placed by automatic annotation (unreviewed entries).

Sub-pathway: D-ribose 5-phosphate from D-ribulose 5-phosphate (non-oxidative stage)
Step 1 of 1: ribose-5-phosphate isomerase (EC 5.3.1.6). Genes: G6O67_000635 (A0A8H4PZH9)
  aldehydo-D-ribose 5-phosphate = D-ribulose 5-phosphate [RHEA:14657]

Sub-pathway: D-glyceraldehyde 3-phosphate and beta-D-fructose 6-phosphate from D-ribose 5-phosphate and D-xylulose 5-phosphate (non-oxidative stage)
Step 2 of 3: transaldolase (EC 2.2.1.2). Genes: G6O67_001884 (A0A8H4PT37)
  D-sedoheptulose 7-phosphate + D-glyceraldehyde 3-phosphate = D-erythrose 4-phosphate + beta-D-fructose 6-phosphate [RHEA:17053]

Sub-pathway: D-ribulose 5-phosphate from D-glucose 6-phosphate (oxidative stage)
Step 1 of 3: glucose-6-phosphate dehydrogenase (NADP(+)) (EC 1.1.1.49); glucose-6-phosphate dehydrogenase [NAD(P)(+)] (EC 1.1.1.363). Genes: G6O67_002389 (A0A8H4PU48)
  D-glucose 6-phosphate + NADP(+) = 6-phospho-D-glucono-1,5-lactone + NADPH + H(+) [RHEA:15841]
Step 2 of 3: 6-phosphogluconolactonase (EC 3.1.1.31). Genes: G6O67_007375 (A0A8H4LU07)
  6-phospho-D-glucono-1,5-lactone + H2O = 6-phospho-D-gluconate + H(+) [RHEA:12556]
Step 3 of 3: phosphogluconate dehydrogenase (NADP(+)-dependent, decarboxylating) (EC 1.1.1.44). Genes: G6O67_002584 (A0A8H4PUJ0)
  6-phospho-D-gluconate + NADP(+) = D-ribulose 5-phosphate + CO2 + NADPH [RHEA:10116]

Sub-pathway: D-xylulose 5-phosphate from D-ribulose 5-phosphate (non-oxidative stage)
Step 1 of 1: ribulose-phosphate 3-epimerase (EC 5.1.3.1). Genes: G6O67_001628 (A0A8H4V9E6)
  D-ribulose 5-phosphate = D-xylulose 5-phosphate [RHEA:13677]

Pathway: pentose phosphate pathway (carbohydrate degradation) in Ophiocordyceps sinensis.
